EMBL GEMs Gordonia sputi NBRC 100414: Glycolysis / Gluconeogenesis
Organism: Gordonia sputi NBRC 100414
23 reactions and 34 genes.
The model file names no subsystems; reactions are grouped by the subsystem or pathway that their identifiers have in BiGG, VMH, KEGG or MetaCyc, so a group may be only a fragment of its pathway.

1. Alcohol dehydrogenase (ethanol, NADP) (ALCD2y), EC 1.1.1.1, 1.1.1.184, 1.1.1.2
   Ethanol + NADP+ <=> Acetaldehyde + H+ + NADPH  (cytosol)
   Genes: WP_005201816.1 or WP_005203158.1 or WP_005205473.1

2. Enolase (ENO), EC 4.2.1.11
   D-Glycerate 2-phosphate <=> H2O + Phosphoenolpyruvate  (cytosol)
   Genes: WP_039856772.1

3. Pyruvate kinase (PYK), EC 2.7.1.40
   ADP + H+ + Phosphoenolpyruvate => ATP + Pyruvate  (cytosol)
   Genes: WP_039856938.1

4. L-lactate dehydrogenase (LDH_L), EC 1.1.1.27
   L-Lactate + NAD+ <=> H+ + NADH + Pyruvate  (cytosol)
   Genes: WP_005203889.1 or WP_005209156.1

5. Pyruvate dehydrogenase (PDH), EC 2.3.1.12
   CoA + NAD+ + Pyruvate => Acetyl-CoA + CO2 + NADH  (cytosol)
   Genes: WP_005206469.1 and WP_039857062.1 and WP_051993867.1

6. Pyruvate-ferredoxin oxidoreductase (POR_syn), EC 1.2.7.1, 1.2.7.11
   CoA + Pyruvate + 2 Oxidized ferredoxin => Acetyl-CoA + CO2 + H+ + 2 Reduced ferredoxin  (cytosol)

7. Glycine-cleavage complex (GCCc), EC 1.8.1.4
   NAD+ + Dihydrolipolprotein => H+ + NADH + Lipoylprotein  (cytosol)
   Genes: WP_005207843.1 and WP_039854247.1

8. PEPCK re (PEPCK_re), EC 4.1.1.32
   GTP + Oxaloacetate => CO2 + GDP + Phosphoenolpyruvate  (cytosol)
   Genes: WP_005207057.1

9. Phosphoglycerate mutase (PGM), EC 5.4.2.12
   D-Glycerate 2-phosphate <=> 3-Phospho-D-glycerate  (cytosol)
   Genes: WP_005202910.1 or WP_005204705.1 or WP_005206191.1 or WP_039855072.1 or WP_082965494.1

10. Phosphoglycerate kinase (PGK), EC 2.7.2.3
   3-Phospho-D-glycerate + ATP <=> 3-Phospho-D-glyceroyl phosphate + ADP  (cytosol)
   Genes: WP_005202736.1

11. Glyceraldehyde-3-phosphate dehydrogenase (GAPD), EC 1.2.1.59
   Glyceraldehyde 3-phosphate + NAD+ + Phosphate <=> 3-Phospho-D-glyceroyl phosphate + H+ + NADH  (cytosol)
   Genes: WP_005202735.1

12. Fructose-bisphosphate aldolase (FBA), EC 4.1.2.13
   D-Fructose 1,6-bisphosphate <=> Dihydroxyacetone phosphate + Glyceraldehyde 3-phosphate  (cytosol)
   Genes: WP_005204240.1 or WP_005207604.1

13. Triose-phosphate isomerase (TPI), EC 5.3.1.1
   Dihydroxyacetone phosphate <=> Glyceraldehyde 3-phosphate  (cytosol)
   Genes: WP_005202739.1

14. Fructose-bisphosphatase (FBP), EC 3.1.3.11
   D-Fructose 1,6-bisphosphate + H2O => D-Fructose 6-phosphate + Phosphate  (cytosol)
   Genes: WP_005203594.1 or WP_005207945.1

15. Phosphofructokinase (PFK), EC 2.7.1.11
   ATP + D-Fructose 6-phosphate => ADP + D-Fructose 1,6-bisphosphate + H+  (cytosol)
   Genes: WP_005205247.1 or (WP_005204577.1 and WP_005205247.1)

16. Glucose-6-phosphate isomerase (PGI), EC 5.3.1.9
   D-Glucose 6-phosphate <=> D-Fructose 6-phosphate  (cytosol)
   Genes: WP_005207319.1

17. Glucose-6-phosphate phosphatase (G6PP), EC 3.1.3.9
   D-Glucose 6-phosphate + H2O => D-Glucose + Phosphate  (cytosol)
   Genes: WP_005206237.1

18. Hexokinase (D-glucose:ATP) (HEX1), EC 2.7.1.2
   ATP + D-Glucose => ADP + D-Glucose 6-phosphate + H+  (cytosol)
   Genes: WP_005205559.1

19. 1,4-alpha-glucan branching enzyme (glycogen -> bglycogen) (GLBRAN2), EC 2.4.1.18
   Glycogen => Branching glycogen  (cytosol)
   Genes: WP_005201714.1

20. Glycogen debranching enzyme (bglycogen -> glycogen) (GLDBRAN2), EC 2.4.1.18
   Branching glycogen => Glycogen  (cytosol)
   Genes: WP_005206431.1

21. Glycogen phosphorylase (GLCP)
   Glycogen + Phosphate => D-Glucose 1-phosphate  (cytosol)
   Genes: WP_005201714.1 or WP_005202931.1

22. Glucose-1-phosphate adenylyltransferase (GLGC), EC 2.7.7.27
   ATP + D-Glucose 1-phosphate + H+ => ADPglucose + Diphosphate  (cytosol)
   Genes: WP_039855631.1

23. Glycogen synthase (ADPGlc) (GLCS1), EC 2.4.1.21
   ADPglucose => ADP + Glycogen + H+  (cytosol)